# Protein biosynthesis > translation initiation > Pre-Initiation Complex (PIC) module > eIF3 mRNA-to-PIC binding complex > component eIF3m

Organism: Trifolium pratense
Source: MapMan bin assignment (PLAZA 5.0)

Genes assigned to this bin (1):
- TPR.G4293

Identifier: 17.4.1.3.13
Parent bin: Protein biosynthesis > translation initiation > Pre-Initiation Complex (PIC) module > eIF3 mRNA-to-PIC binding complex
